Gut microbiome atlas model msp_0067: alpha-Linolenic acid metabolism
Organism: Prevotella sp. 109 & CAG:255 (metagenomic species pangenome msp_0067)
3 reactions.
The model file names no subsystems; reactions are grouped by the subsystem or pathway that their identifiers have in BiGG, VMH, KEGG or MetaCyc, so a group may be only a fragment of its pathway.

1. rxn07679, EC 4.2.1.17, 4.2.1.74
   H2O + trans-2-Enoyl-OPC8-CoA => 3-Hydroxy-OPC8-CoA  (cytosol)

2. rxn07683, EC 4.2.1.17, 4.2.1.74
   H2O + trans-2-Enoyl-OPC6-CoA => 3-Hydroxy-OPC6-CoA  (cytosol)

3. rxn07687, EC 4.2.1.17, 4.2.1.74
   H2O + trans-2-Enoyl-OPC4-CoA => 3-Hydroxy-OPC4-CoA  (cytosol)